5-phospho-alpha-D-ribose 1-diphosphate biosynthesis in Stutzerimonas nosocomialis

Class: Metabolic intermediate biosynthesis. Proteins placed by automatic annotation (unreviewed entries).

Sub-pathway: 5-phospho-alpha-D-ribose 1-diphosphate from D-ribose 5-phosphate (route I)
Step 1 of 1: ribose-phosphate diphosphokinase (EC 2.7.6.1). Genes: prs (DN820_20935, A0A5R9Q9L7)
  D-ribose 5-phosphate + ATP = 5-phospho-alpha-D-ribose 1-diphosphate + AMP + H(+) [RHEA:15609]

Sub-pathway: 5-phospho-alpha-D-ribose 1-diphosphate from D-ribose 5-phosphate (route II)
Step 3 of 3: ribose 1,5-bisphosphate phosphokinase (EC 2.7.4.23). Genes: phnN (DN820_12650, A0A5R9QDZ1)
  alpha-D-ribose 1,5-bisphosphate + ATP = 5-phospho-alpha-D-ribose 1-diphosphate + ADP [RHEA:20109]
